MapMan bin: Cytoskeleton > microtubular network > microtubule Tubulin heterodimer formation > GIP1 accessory component
Species: Ostreococcus lucimarinus
Database: MapMan bin assignment (Mercator4 X4, Ensembl Plants 39)
Identifier: 20.1.2.2
Parent bin: Cytoskeleton > microtubular network > microtubule Tubulin heterodimer formation

Genes assigned to this bin (1):
- OSTLU_42965 (hypothetical protein)
